# Nutrient uptake > phosphorus assimilation > phosphate uptake > phosphate transporter (PHO1)

Organism: Actinidia chinensis
Source: MapMan bin assignment (PLAZA 5.0)

Genes assigned to this bin (12):
- Actinidia13694
- Actinidia16602
- Actinidia17744
- Actinidia20823
- Actinidia26231
- Actinidia30164
- Actinidia31966
- Actinidia31967
- Actinidia33217
- Actinidia33218
- Actinidia35801
- Actinidia38408

Identifier: 25.3.2.2
Parent bin: Nutrient uptake > phosphorus assimilation > phosphate uptake
